Cofactor and Prosthetic Group Biosynthesis in Maribius pelagius DSM 26893
Subsystem of EMBL GEMs Maribius pelagius DSM 26893, a genome-scale metabolic model of Maribius pelagius DSM 26893. It holds 117 reactions and 99 genes.
The model file names no subsystems; reactions are grouped by the subsystem or pathway that their identifiers have in BiGG, VMH, KEGG or MetaCyc, so a group may be only a fragment of its pathway.

- 4-amino-4-deoxychorismate → 4-Aminobenzoate + H+ + Pyruvate in the cytosol. 4-aminobenzoate synthase (EC 4.1.3.38), encoded by WP_091845724.1.
- 4-Aminobenzoate + 6-hydroxymethyl-dihydropterin pyrophosphate → Dihydropteroate + Diphosphate in the cytosol. Dihydropteroate synthase (EC 2.5.1.15), encoded by WP_091846378.1.
- ATP + Dihydropteroate + L-Glutamate → ADP + 7,8-Dihydrofolate + H+ + Phosphate in the cytosol. Dihydrofolate synthase (EC 6.3.2.17), encoded by WP_091844876.1.
- 7,8-Dihydrofolate + H+ + Nicotinamide adenine dinucleotide phosphate - reduced ⇌ Nicotinamide adenine dinucleotide phosphate + 5,6,7,8-Tetrahydrofolate in the cytosol. Dihydrofolate reductase (EC 1.5.1.3), no gene assigned.
- Glyceraldehyde 3-phosphate + H+ + Pyruvate → CO2 + 1-deoxy-D-xylulose 5-phosphate in the cytosol. 1-deoxy-D-xylulose 5-phosphate synthase (EC 2.2.1.7), encoded by WP_091845178.1.
- 1-deoxy-D-xylulose 5-phosphate + H+ + Nicotinamide adenine dinucleotide phosphate - reduced → 2-C-methyl-D-erythritol 4-phosphate + Nicotinamide adenine dinucleotide phosphate in the cytosol. 1-deoxy-D-xylulose reductoisomerase (EC 1.1.1.267), encoded by WP_091844308.1.
- 2-C-methyl-D-erythritol 4-phosphate + CTP + H+ → 4-(cytidine 5'-diphospho)-2-C-methyl-D-erythritol + Diphosphate in the cytosol. 2-C-methyl-D-erythritol 4-phosphate cytidylyltransferase (EC 2.7.7.60), no gene assigned.
- 4-(cytidine 5'-diphospho)-2-C-methyl-D-erythritol + ATP → 2-phospho-4-(cytidine 5'-diphospho)-2-C-methyl-D-erythritol + ADP + H+ in the cytosol. 4-(cytidine 5'-diphospho)-2-C-methyl-D-erythritol kinase (EC 2.7.1.148), encoded by WP_091845947.1.
- 2-phospho-4-(cytidine 5'-diphospho)-2-C-methyl-D-erythritol → 2-C-methyl-D-erythritol 2,4-cyclodiphosphate + CMP in the cytosol. 2-C-methyl-D-erythritol 2,4-cyclodiphosphate synthase (EC 4.6.1.12), encoded by WP_091844275.1.
- 2-C-methyl-D-erythritol 2,4-cyclodiphosphate + Nicotinamide adenine dinucleotide - reduced → 1-hydroxy-2-methyl-2-(E)-butenyl 4-diphosphate + H2O + Nicotinamide adenine dinucleotide in the cytosol. 2C-methyl-D-erythritol 2,4 cyclodiphosphate dehydratase, encoded by WP_091844063.1.
- H+ + 1-hydroxy-2-methyl-2-(E)-butenyl 4-diphosphate + Nicotinamide adenine dinucleotide - reduced → Dimethylallyl diphosphate + H2O + Nicotinamide adenine dinucleotide in the cytosol. 1-hydroxy-2-methyl-2-(E)-butenyl 4-diphosphate reductase (dmpp) (EC 1.17.1.2), encoded by WP_073128317.1 or WP_091844752.1.
- Dimethylallyl diphosphate + Isopentenyl diphosphate → Geranyl diphosphate + Diphosphate in the cytosol. Dimethylallyltranstransferase (EC 2.5.1.1), encoded by WP_091845177.1 or WP_091845946.1.
- Geranyl diphosphate + Isopentenyl diphosphate → Farnesyl diphosphate + Diphosphate in the cytosol. Geranyltranstransferase (EC 2.5.1.10), encoded by WP_091845049.1 or WP_091845177.1 or WP_091845946.1.
- Farnesyl diphosphate + H2O + Protoheme → Heme O + Diphosphate in the cytosol. Heme O synthase (EC 2.5.1.-), encoded by WP_091844726.1.
- Farnesyl diphosphate + 5 Isopentenyl diphosphate → All-trans-Octaprenyl diphosphate + 5 Diphosphate in the cytosol. Octaprenyl pyrophosphate synthase (EC 2.5.1.90), encoded by WP_091845946.1.
- 1,4-Dihydroxy-2-naphthoate + All-trans-Octaprenyl diphosphate → 2-Demethylmenaquinone 8 + CO2 + H+ + Diphosphate in the cytosol. 1,4-dihydroxy-2-naphthoate octaprenyltransferase, no gene assigned.
- 2-Demethylmenaquinone 8 + S-Adenosyl-L-methionine → S-Adenosyl-L-homocysteine + H+ + Menaquinone 8 in the cytosol. S-adenosylmethione:2-demethylmenaquinone methyltransferase, encoded by WP_091846531.1.
- Farnesyl diphosphate + 8 Isopentenyl diphosphate → 8 Diphosphate + Undecaprenyl diphosphate in the cytosol. Undecaprenyl diphosphate synthase (EC 2.5.1, 2.5.1.31, 2.5.1.), encoded by WP_091844309.1.
- Isopentenyl diphosphate ⇌ Dimethylallyl diphosphate in the cytosol. Isopentenyl-diphosphate D-isomerase (EC 5.3.3.2), encoded by WP_091845066.1.
- H+ + 1-hydroxy-2-methyl-2-(E)-butenyl 4-diphosphate + Nicotinamide adenine dinucleotide - reduced → H2O + Isopentenyl diphosphate + Nicotinamide adenine dinucleotide in the cytosol. 1-hydroxy-2-methyl-2-(E)-butenyl 4-diphosphate reductase (ipdp) (EC 1.17.1.2), encoded by WP_073128317.1 or WP_091844752.1.
- Dethiobiotin + 2 Sulfur ⇌ Biotin + Hydrogen sulfide in the cytosol. Biotin synthase (EC 2.8.1.6), no gene assigned.
- GTP + H2O → Cyclic pyranopterin monophosphate + Diphosphate in the cytosol. Cyclic pyranopterin monophosphate synthase (EC 4.1.99.18), encoded by WP_091844356.1 and WP_091845736.1.
- Cyclic pyranopterin monophosphate + Cu2+ + 2 MoaD Protein with thiocarboxylate → 5 H+ + 2 MoaD Protein with carboxylate + Molybdopterin in the cytosol. Molybdopterin synthase, encoded by WP_073127494.1 and WP_091844867.1.
- ATP + H+ + MoaD Protein with carboxylate → MoaD Protein with bound AMP + Diphosphate in the cytosol. Molybdopterin synthase sulfurylase, no gene assigned.
- IscS with bound sulfur + MoaD Protein with bound AMP + Nicotinamide adenine dinucleotide - reduced → AMP + IscS sulfur acceptor protein + MoaD Protein with thiocarboxylate + Nicotinamide adenine dinucleotide in the cytosol. MoaD sulfuration (nadh, assumed), no gene assigned.
- L-Cysteine + IscS sulfur acceptor protein → L-Alanine + IscS with bound sulfur in the cytosol. ISC Cysteine desulfuration, encoded by WP_091844183.1.
- L-Alanine + Pyridoxal 5'-phosphate → Pyridoxamine 5'-phosphate + Pyruvate in the cytosol. Alanine transaminase, encoded by WP_091843413.1.
- H2O + Pyridoxamine 5'-phosphate → Phosphate + Pyridoxamine in the cytosol. Hypothetical enyme (EC 3.1.3.74), no gene assigned.
- H2O + O2 + Pyridoxamine 5'-phosphate → Hydrogen peroxide + Ammonium + Pyridoxal 5'-phosphate in the cytosol. Pyridoxamine 5'-phosphate oxidase (EC 1.4.3.5), encoded by WP_091845695.1.
- D-Alanine + Pyridoxal 5'-phosphate → Pyridoxamine 5'-phosphate + Pyruvate in the cytosol. D-alanine transaminase, encoded by WP_091843413.1.
- H2O + Pyridoxal 5'-phosphate → Phosphate + Pyridoxal in the cytosol. Pyridoxal 5-phosphate phosphatase (EC 3.1.3.74), encoded by WP_091845427.1.
- ATP + Pyridoxal → ADP + H+ + Pyridoxal 5'-phosphate in the cytosol. Pyridoxal kinase (EC 2.7.1.35), no gene assigned.
- ATP + H+ + Molybdopterin → Adenylated molybdopterin + Diphosphate in the cytosol. Molybdopterin adenylyltransferase (EC 2.7.7.75), encoded by WP_091845925.1.
- Molybdenum cofactor + Adenylated molybdopterin → AMP + Bis-molybdenum cofactor + Cu2+ in the cytosol. Bis-molybdenum cofactor synthase, encoded by WP_091844548.1.
- Bis-molybdenum cofactor + GTP + H+ → Bis-molybdopterin mono-guanine dinucleotide + Diphosphate in the cytosol. Bis-molybdopterin guanine dinucleotide synthase (single GDP), encoded by WP_091844549.1 or WP_091844550.1 or WP_091844837.1.
- Bis-molybdopterin mono-guanine dinucleotide + GTP + H+ → Bis-molybdopterin guanine dinucleotide + Diphosphate in the cytosol. Bis-molybdopterin guanine dinucleotide synthase, encoded by WP_091844549.1 or WP_091844550.1 or WP_091844837.1.
- 2 H+ + Molybdate + Adenylated molybdopterin → AMP + Cu2+ + H2O + Molybdenum cofactor in the cytosol. Molybdenum cofactor synthase, encoded by WP_091844548.1.
- D-Ribulose 5-phosphate → 3,4-dihydroxy-2-butanone 4-phosphate + Formate + H+ in the cytosol. 3,4-Dihydroxy-2-butanone-4-phosphate synthase (EC 4.1.99.12), encoded by WP_091845164.1 or WP_091846393.1.
- 4-(1-D-Ribitylamino)-5-aminouracil + 3,4-dihydroxy-2-butanone 4-phosphate → 6,7-Dimethyl-8-(1-D-ribityl)lumazine + 2 H2O + Phosphate in the cytosol. Riboflavin synthase (EC 2.5.1.78), encoded by WP_091846394.1 and WP_091846670.1.
- 2 6,7-Dimethyl-8-(1-D-ribityl)lumazine → 4-(1-D-Ribitylamino)-5-aminouracil + Riboflavin in the cytosol. Riboflavin synthase (EC 2.5.1.9), encoded by WP_091846394.1 or WP_091846670.1 or (WP_091846394.1 and WP_091846670.1).
- ATP + Riboflavin → ADP + FMN + H+ in the cytosol. Riboflavin kinase (EC 2.7.1.26), encoded by WP_091845343.1 or WP_091846250.1.
- ATP + FMN + H+ → Flavin adenine dinucleotide oxidized + Diphosphate in the cytosol. FMN adenylyltransferase (EC 2.7.7.2), encoded by WP_091846250.1.
- FMN + H+ + Nicotinamide adenine dinucleotide - reduced → Reduced FMN + Nicotinamide adenine dinucleotide in the cytosol. FMN reductase (EC 1.5.1.42), encoded by WP_091845875.1.
- H+ + O-Succinylbenzoyl-CoA → 1,4-dihydroxy-2-napthoyl-CoA + H2O in the cytosol. 1,4-dihydroxy-2-napthoyl-CoA synthase, no gene assigned.
- 1,4-dihydroxy-2-napthoyl-CoA + H2O → Coenzyme A + 1,4-Dihydroxy-2-naphthoate + H+ in the cytosol. 1,4-dihydroxy-2-napthoyl-CoA thioesterase, encoded by WP_091846008.1.
- ATP + 1-deoxy-D-xylulose → ADP + 1-deoxy-D-xylulose 5-phosphate + H+ in the cytosol. 1-Deoxy-D-xylulose kinase (EC 2.7.1), encoded by WP_091845559.1.
- Flavin adenine dinucleotide oxidized + H+ + Nicotinamide adenine dinucleotide - reduced → Flavin adenine dinucleotide reduced + Nicotinamide adenine dinucleotide in the cytosol. FAD reductase (EC 1.5.1.45), encoded by WP_091843586.1.
- ATP + GDP → AMP + H+ + Guanosine 3',5'-bis(diphosphate) in the cytosol. GDP diphosphokinase (EC 2.7.6.5), encoded by WP_091844748.1.
- H2O + Guanosine 3',5'-bis(diphosphate) → GDP + Diphosphate in the cytosol. Guanosine-3',5'-bis(diphosphate) 3'-diphosphatase (EC 3.1.7.2), encoded by WP_091844748.1.
- ATP + L-Cysteine + L-Glutamate → ADP + Gamma-L-Glutamyl-L-cysteine + H+ + Phosphate in the cytosol. Gamma-glutamylcysteine synthetase (EC 6.3.2.2), no gene assigned.
- ATP + Gamma-L-Glutamyl-L-cysteine + Glycine → ADP + Reduced glutathione + H+ + Phosphate in the cytosol. Glutathione synthetase (EC 6.3.2.3), encoded by WP_091844368.1.
- Formaldehyde + Reduced glutathione ⇌ Hydroxymethylglutathione in the cytosol. Formaldehyde glutathione ligase (spontaneous) (EC 4.4.1.22), spontaneous (no gene).
- Hydroxymethylglutathione + Nicotinamide adenine dinucleotide ⇌ S-Formylglutathione + H+ + Nicotinamide adenine dinucleotide - reduced in the cytosol. Formaldehyde dehydrogenase (EC 1.1.1, 1.1.1.284), encoded by WP_091845140.1.
- S-Formylglutathione + H2O → Formate + Reduced glutathione + H+ in the cytosol. S-Formylglutathione hydralase (EC 3.1.2.12), encoded by WP_091845148.1.
- Oxidized glutathione + H+ + Nicotinamide adenine dinucleotide phosphate - reduced ⇌ 2 Reduced glutathione + Nicotinamide adenine dinucleotide phosphate in the cytosol. Glutathione oxidoreductase (EC 1.8.1.7), encoded by WP_091844704.1 or WP_091846917.1.
- Reduced glutathione + H2O → Cys-Gly + L-Glutamate in the periplasm. Glutathione hydralase (periplasmic) (EC 3.4.19, 3.4.19.13), no gene assigned.
- GTP + H2O → 2-Amino-4-hydroxy-6-(erythro-1,2,3-trihydroxypropyl)dihydropteridine triphosphate + Formate + H+ in the cytosol. GTP cyclohydrolase I (EC 3.5.4.16), encoded by WP_091846592.1.
- 2-Amino-4-hydroxy-6-(erythro-1,2,3-trihydroxypropyl)dihydropteridine triphosphate + H2O → Dihydroneopterin monophosphate + H+ + Diphosphate in the cytosol. Dihydroneopterin triphosphate pyrophosphatase (EC 3.6.1.67), encoded by WP_073126673.1 or WP_091844943.1 or WP_091845083.1 or WP_091846334.1 or WP_091846719.1.
- Dihydroneopterin monophosphate + H2O → Dihydroneopterin + Phosphate in the cytosol. Dihydroneopterin monophosphate dephosphorylase (EC 3.6.1.-), encoded by WP_073126673.1 or WP_091844259.1 or WP_091845083.1 or WP_091846334.1 or WP_091846719.1.
- Dihydroneopterin ⇌ 6-hydroxymethyl dihydropterin + Glycolaldehyde in the cytosol. Dihydroneopterin aldolase reversible (EC 4.1.2.25), encoded by WP_091846377.1.
- 6-hydroxymethyl dihydropterin + ATP → 6-hydroxymethyl-dihydropterin pyrophosphate + AMP + H+ in the cytosol. 6-hydroxymethyl-dihydropterin pyrophosphokinase (EC 2.7.6.3), encoded by WP_091844749.1.
- GTP + 3 H2O → 2,5-Diamino-6-(ribosylamino)-4-(3H)-pyrimidinone 5'-phosphate + Formate + 2 H+ + Diphosphate in the cytosol. GTP cyclohydrolase II (25drapp) (EC 3.5.4.25), encoded by WP_091844842.1 or WP_091846393.1.
- 2,5-Diamino-6-(ribosylamino)-4-(3H)-pyrimidinone 5'-phosphate + H+ + H2O → 5-Amino-6-(5'-phosphoribosylamino)uracil + Ammonium in the cytosol. Diaminohydroxyphosphoribosylaminopryrimidine deaminase (25drapp) (EC 3.5.4.26), encoded by WP_091846704.1.
- 5-Amino-6-(5'-phosphoribosylamino)uracil + H+ + Nicotinamide adenine dinucleotide phosphate - reduced → 5-Amino-6-(5'-phosphoribitylamino)uracil + Nicotinamide adenine dinucleotide phosphate in the cytosol. 5-amino-6-(5-phosphoribosylamino)uracil reductase (EC 1.1.1.193), encoded by WP_091846704.1.
- 5-Amino-6-(5'-phosphoribitylamino)uracil + H2O → 4-(1-D-Ribitylamino)-5-aminouracil + Phosphate in the cytosol. Pyrimidine phosphatase (EC 3.1.3.-), no gene assigned.
- ATP + GTP → AMP + Guanosine 3'-diphosphate 5'-triphosphate + H+ in the cytosol. GTP diphosphokinase (EC 2.7.6.5), encoded by WP_091844748.1.
- Guanosine 3'-diphosphate 5'-triphosphate + H2O → GTP + Diphosphate in the cytosol. Guanosine 3'-diphosphate 5'-triphosphate 3'-diphosphatase (EC 3.1.7.2), encoded by WP_091844748.1.
- 4-Methyl-5-(2-hydroxyethyl)-thiazole + ATP → 4-Methyl-5-(2-phosphoethyl)-thiazole + ADP + H+ in the cytosol. Hydroxyethylthiazole kinase (EC 2.7.1.50), encoded by WP_091843586.1.
- 2-Methyl-4-amino-5-hydroxymethylpyrimidine diphosphate + 4-Methyl-5-(2-phosphoethyl)-thiazole + H+ → Diphosphate + Thiamin monophosphate in the cytosol. Thiamine-phosphate diphosphorylase (EC 2.5.1.3), encoded by WP_091843592.1.
- ATP + Thiamin monophosphate → ADP + Thiamine diphosphate in the cytosol. Thiamine-phosphate kinase (EC 2.7.4.16), encoded by WP_091846260.1.
- H2O + Thiamine diphosphate → H+ + Phosphate + Thiamin monophosphate in the cytosol. Thiamin pyrophosphatase (EC 3.6.1.15), encoded by WP_091844259.1.
- 2 H2O + Thiamine diphosphate → H+ + 2 Phosphate + Thiamin in the cytosol. Acidphosphatase (EC 3.1.3.2), no gene assigned.
- 4-Amino-5-hydroxymethyl-2-methylpyrimidine + ATP → 4-Amino-2-methyl-5-phosphomethylpyrimidine + ADP + H+ in the cytosol. Hydroxymethylpyrimidine kinase (ATP) (EC 2.7.1.49), encoded by WP_091843592.1.
- 4-Amino-2-methyl-5-phosphomethylpyrimidine + ATP → 2-Methyl-4-amino-5-hydroxymethylpyrimidine diphosphate + ADP in the cytosol. Phosphomethylpyrimidine kinase (EC 2.7.4.7), encoded by WP_091843592.1.
- 2-Methyl-4-amino-5-hydroxymethylpyrimidine diphosphate + H2O → 4-Amino-2-methyl-5-phosphomethylpyrimidine + H+ + Phosphate in the cytosol. 2-Methyl-4-amino-5-hydroxymethylpyrimidine diphosphatase, encoded by WP_091844259.1 or WP_091845427.1.
- H+ + Octanoyl-ACP (n-C8:0ACP) → Acyl carrier protein + Octanoate (protein bound) in the cytosol. Lipoyl(octanoyl) transferase, encoded by WP_091844547.1.
- [4Fe-4S] iron-sulfur cluster + 2 S-Adenosyl-L-methionine + H+ + Nicotinamide adenine dinucleotide + Octanoate (protein bound) → [2Fe-2S] iron-sulfur cluster + 2 5'-Deoxyadenosine + 2 Fe2+ + Lipoate (protein bound) + 2 L-Methionine + Nicotinamide adenine dinucleotide - reduced in the cytosol. Lipoate synthase, encoded by WP_073125931.1.
- [2Fe-2S] iron-sulfur cluster + S-Adenosyl-L-methionine + Dethiobiotin → [2Fe-1S] desulfurated iron-sulfur cluster + Biotin + 5'-Deoxyadenosine + H+ + L-Methionine in the cytosol. Biotin synthase, no gene assigned.
- [2Fe-1S] desulfurated iron-sulfur cluster + ATP + H2O + SufBCD scaffold complex + SufSE with bound sulfur → ADP + 5 H+ + Phosphate + SufBCD with bound [2Fe-2S] cluster + SufSE sulfur acceptor complex in the cytosol. SUF [2Fe-2S] regeneration, encoded by WP_073126242.1 and WP_091844193.1 and WP_091844198.1 and WP_091844390.1 and WP_091844391.1.
- ATP + Flavin adenine dinucleotide reduced + 2 Fe2+ + H2O + SufBCD with bound [2Fe-2S] cluster + 2 SufSE with bound sulfur → ADP + Flavin adenine dinucleotide oxidized + 7 H+ + Phosphate + SufBCD with two bound [2Fe-2S] clusters + 2 SufSE sulfur acceptor complex in the cytosol. SUF [2Fe-2S] Synthesis II, no gene assigned.
- Flavin adenine dinucleotide reduced + 2 H+ + SufBCD with two bound [2Fe-2S] clusters → Flavin adenine dinucleotide oxidized + SufBCD with bound [4Fe-4S] cluster in the cytosol. SUF [4Fe-4S] Reduction, encoded by WP_091844193.1 and WP_091844390.1 and WP_091844391.1.
- 4 H+ + SufBCD with bound [4Fe-4S] cluster → [4Fe-4S] iron-sulfur cluster + SufBCD scaffold complex in the cytosol. SUF [4Fe-4S] Transfer, encoded by WP_073125669.1 and WP_091844193.1 and WP_091844390.1 and WP_091844391.1.
- L-Cysteine + SufSE sulfur acceptor complex → L-Alanine + SufSE with bound sulfur in the cytosol. SUF Cysteine desulfuration, encoded by WP_073126242.1 and WP_091844198.1.
- 4 H+ + SufBCD with bound [2Fe-2S] cluster → [2Fe-2S] iron-sulfur cluster + SufBCD scaffold complex in the cytosol. SUF [2Fe-2S] Transfer, encoded by WP_073125669.1 and WP_091844193.1 and WP_091844390.1 and WP_091844391.1.
- 5'-Deoxyadenosine + H2O → 5'-deoxyribose + Adenine in the cytosol. 5'-deoxyadenosine nuclosidase, no gene assigned.
- Fe2+ + Protoporphyrin → 2 H+ + Protoheme in the cytosol. Ferrochelatase (EC 4.99.1.1), encoded by WP_091845242.1.
- Fe2+ + Sirohydrochlorin → 3 H+ + Siroheme in the cytosol. Sirohydrochlorin ferrochelatase (EC 4.99.1.4), encoded by WP_091845353.1.
- 3-Methyl-2-oxobutanoate + H2O + 5,10-Methylenetetrahydrofolate → 2-Dehydropantoate + 5,6,7,8-Tetrahydrofolate in the cytosol. 3-methyl-2-oxobutanoate hydroxymethyltransferase (EC 2.1.2.11), encoded by WP_091846234.1.
- 2-Dehydropantoate + H+ + Nicotinamide adenine dinucleotide phosphate - reduced → Nicotinamide adenine dinucleotide phosphate + (R)-Pantoate in the cytosol. 2-dehydropantoate 2-reductase (EC 1.1.1.169), encoded by WP_091844648.1 or WP_091846381.1.
- Beta-Alanine + ATP + (R)-Pantoate → AMP + H+ + (R)-Pantothenate + Diphosphate in the cytosol. Pantothenate synthase (EC 6.3.2.1), encoded by WP_091846233.1.
- ATP + (R)-Pantothenate → D-4'-Phosphopantothenate + ADP + H+ in the cytosol. Pantothenate kinase (EC 2.7.1.33), encoded by WP_091842942.1.
- H2O + Nicotinamide adenine dinucleotide → AMP + 2 H+ + NMN in the cytosol. NAD diphosphatase (EC 3.6.1.9), encoded by WP_091844299.1 or WP_091846618.1.
- ATP + H+ + NMN → Nicotinamide adenine dinucleotide + Diphosphate in the cytosol. Nicotinamide-nucleotide adenylyltransferase (EC 2.7.7.18), encoded by WP_091846390.1.
- ATP + Nicotinamide adenine dinucleotide → ADP + H+ + Nicotinamide adenine dinucleotide phosphate in the cytosol. NAD kinase (EC 2.7.1.23), encoded by WP_091843415.1.
- ATP + Deamino-NAD+ + Ammonium → AMP + H+ + Nicotinamide adenine dinucleotide + Diphosphate in the cytosol. NAD synthase (nh3) (EC 6.3.1.5), encoded by WP_091845480.1.
- H2O + Nicotinamide → Nicotinate + Ammonium in the cytosol. Nicotinamidase (EC 3.5.1.19), encoded by WP_091844360.1 or WP_091845101.1.
- ATP + H2O + Nicotinate + 5-Phospho-alpha-D-ribose 1-diphosphate → ADP + Nicotinate D-ribonucleotide + Phosphate + Diphosphate in the cytosol. Nicotinic acid mononucleotide pyrophosphorylase (EC 6.3.4.21), encoded by WP_091845075.1.
- N-((R)-4-Phosphopantothenoyl)-L-cysteine + H+ → CO2 + Pantetheine 4'-phosphate in the cytosol. Phosphopantothenoylcysteine decarboxylase (EC 4.1.1.36), encoded by WP_091846080.1.
- ATP + H+ + Pantetheine 4'-phosphate → Dephospho-CoA + Diphosphate in the cytosol. Pantetheine-phosphate adenylyltransferase (EC 2.7.7.3), encoded by WP_073129548.1.
- ATP + Dephospho-CoA → ADP + Coenzyme A + H+ in the cytosol. Dephospho-CoA kinase (EC 2.7.1.24), encoded by WP_091844976.1.
- ATP + Pyridoxine → ADP + H+ + Pyridoxine 5'-phosphate in the cytosol. Pyridoxine kinase (EC 2.7.1.35), no gene assigned.
- O2 + Pyridoxine 5'-phosphate → Hydrogen peroxide + Pyridoxal 5'-phosphate in the cytosol. Pyridoxine 5'-phosphate oxidase (EC 1.4.3.5), encoded by WP_091845695.1.
- 4-Hydroxy-L-threonine + ATP → ADP + H+ + O-Phospho-4-hydroxy-L-threonine in the cytosol. 4-Hydroxy-L-threonine kinase (EC 2.7.1), no gene assigned.
- H2O + O-Phospho-4-hydroxy-L-threonine → 4-Hydroxy-L-threonine + Phosphate in the cytosol. 4-Hydroxy-L-threonine synthase (EC 4.2.3.1), encoded by WP_091844722.1.
- Coproporphyrinogen III + 2 H+ + O2 → 2 CO2 + 2 H2O + Protoporphyrinogen IX in the cytosol. Coproporphyrinogen oxidase (O2 required) (EC 1.3.3.3), encoded by WP_091844967.1 or WP_091846132.1.
- 1.5 O2 + Protoporphyrinogen IX → 3 H2O + Protoporphyrin in the cytosol. Protoporphyrinogen oxidase (aerobic) (EC 1.3.3.4), encoded by WP_091843662.1 or WP_091844568.1 or WP_091844973.1 or WP_091845200.1.
- 3 Fumarate + Protoporphyrinogen IX → Protoporphyrin + 3 Succinate in the cytosol. Protoporphyrinogen oxidase (anaerobic) (EC 1.3.3.4), encoded by WP_091845200.1.
- 2 S-Adenosyl-L-methionine + Coproporphyrinogen III → 2 CO2 + 2 5'-Deoxyadenosine + 2 L-Methionine + Protoporphyrinogen IX in the cytosol. Oxygen Independent coproporphyrinogen-III oxidase (EC 1.3.99.22), encoded by WP_091844967.1 or WP_091846342.1.
- L-Glutamate 1-semialdehyde ⇌ 5-Amino-4-oxopentanoate in the cytosol. Glutamate-1-semialdehyde aminotransferase (EC 5.4.3.8), no gene assigned.
- 2 5-Amino-4-oxopentanoate → H+ + 2 H2O + Porphobilinogen in the cytosol. Porphobilinogen synthase (EC 4.2.1.24), encoded by WP_091844284.1.
- H2O + 4 Porphobilinogen → Hydroxymethylbilane + 4 Ammonium in the cytosol. Hydroxymethylbilane synthase (EC 4.3.1.8), encoded by WP_091845967.1.
- Hydroxymethylbilane → H2O + Uroporphyrinogen III in the cytosol. Uroporphyrinogen-III synthase (EC 4.2.1.75), encoded by WP_091844113.1.
- 2 S-Adenosyl-L-methionine + Uroporphyrinogen III → 2 S-Adenosyl-L-homocysteine + Dihydrosirohydrochlorin + H+ in the cytosol. Uroporphyrinogen methyltransferase (EC 2.1.1.107), encoded by WP_091844113.1 or WP_091845353.1.
- Dihydrosirohydrochlorin + Nicotinamide adenine dinucleotide → H+ + Nicotinamide adenine dinucleotide - reduced + Sirohydrochlorin in the cytosol. Sirohydrochlorin dehydrogenase (NAD) (EC 1.3.1.76), encoded by WP_091845353.1.
- 4 H+ + Uroporphyrinogen III → 4 CO2 + Coproporphyrinogen III in the cytosol. Uroporphyrinogen decarboxylase (uroporphyrinogen III) (EC 4.1.1.37), encoded by WP_091845968.1.
- L-Glutamyl-tRNA(Glu) + H+ + Nicotinamide adenine dinucleotide phosphate - reduced → L-Glutamate 1-semialdehyde + Nicotinamide adenine dinucleotide phosphate + TRNA (Glu) in the cytosol. Glutamyl-tRNA reductase (EC 1.2.1.70), no gene assigned.
- ATP + L-Glutamate + TRNA (Glu) → AMP + L-Glutamyl-tRNA(Glu) + Diphosphate in the cytosol. Glutamyl-tRNA synthetase (EC 6.1.1.24), encoded by WP_091845301.1 or WP_091845739.1.